FBXL7 down-regulates AURKA during mitotic entry and in early mitosis

Organism: Plasmodium falciparum
Source: Reactome R-PFA-8854050; GO: negative regulation of mitotic cell cycle (GO:0045930)

Inferred computationally, by protein orthology, from the curated human pathway; names of forms and residue numbers follow that pathway's proteins.

References, PMID: 25654763, 22306998

Parent pathway: G2/M Transition

Steps in order:

Reaction 1: SCF:FBXL7 binds AURKA
Inputs: AURKA (PF3D7_0309200) + SKP1:CUL1:RBX1:FBXL7
Outputs: SCF-FBXL7:AURKA
Compartment: cytosol
Where:
  SKP1:CUL1:RBX1:FBXL7 = complex of CUL1 (PF3D7_0629800), RBX1 (PF3D7_0319100), SKP1 (PF3D7_1367000), Ghost homologue of FBXL7
  SCF-FBXL7:AURKA = complex of AURKA (PF3D7_0309200), SKP1:CUL1:RBX1:FBXL7
References, PMID: 22306998
Leads to: step 2

Reaction 2: SCF-FBXL7 ubiquitinates AURKA
Inputs: SCF-FBXL7:AURKA + 3 ubiquitin
Outputs: SCF-FBXL7:PolyUb-AURKA
Compartment: cytosol
Catalysed by: SCF-FBXL7:AURKA, ubiquitin protein ligase activity (active unit: SKP1:CUL1:RBX1:FBXL7) (EC 2.3.2.-)
Where:
  ubiquitin = any of Homologues of RPS27A(1-76), Homologues of UBB(77-152), Homologues of UBB(153-228), Homologues of UBC(1-76), Homologues of UBC(77-152), Homologues of UBC(153-228), Homologues of UBC(229-304), Homologues of UBC(305-380), Homologues of UBC(381-456), Homologues of UBC(457-532), Homologues of UBC(533-608), Homologues of UBC(609-684)
  Homologues of RPS27A(1-76) = any of RPS27A(1-76) (PF3D7_1211800), RPS27A(1-76) homologue Q8ID50
  Homologues of UBB(77-152) = any of UBB(77-152) (PF3D7_1211800), UBB(77-152) homologue Q8ID50
  Homologues of UBB(153-228) = any of UBB(153-228) (PF3D7_1211800), UBB(153-228) homologue Q8ID50
  Homologues of UBC(1-76) = any of RPS27A(1-76) (PF3D7_1211800), RPS27A(1-76) homologue Q8ID50, UBC(1-76) (PF3D7_1313000)
  Homologues of UBC(77-152) = any of UBB(77-152) (PF3D7_1211800), UBB(77-152) homologue Q8ID50, UBC(77-152) (PF3D7_1313000)
  Homologues of UBC(153-228) = any of UBB(153-228) (PF3D7_1211800), UBB(153-228) homologue Q8ID50, UBC(153-228) (PF3D7_1313000)
  Homologues of UBC(229-304) = any of UBC(229-304) (PF3D7_1211800), UBC(229-304) homologue Q8ID50, UBC(229-304) (PF3D7_1313000)
  Homologues of UBC(305-380) = any of UBC(305-380) (PF3D7_1211800), UBC(305-380) homologue Q8ID50, UBC(305-380) (PF3D7_1313000)
  Homologues of UBC(381-456) = any of UBC(381-456) (PF3D7_1211800), UBC(381-456) homologue Q8ID50, UBC(381-456) (PF3D7_1313000)
  Homologues of UBC(457-532) = any of UBC(457-532) (PF3D7_1211800), UBC(457-532) homologue Q8ID50, UBC(457-532) (PF3D7_1313000)
  Homologues of UBC(533-608) = any of UBC(533-608) (PF3D7_1211800), UBC(533-608) homologue Q8ID50, UBC(533-608) (PF3D7_1313000)
  Homologues of UBC(609-684) = any of UBC(609-684) (PF3D7_1211800), UBC(609-684) homologue Q8ID50, UBC(609-684) (PF3D7_1313000)
  SCF-FBXL7:PolyUb-AURKA = complex of PolyUb-AURKA (PF3D7_0309200), SKP1:CUL1:RBX1:FBXL7
  PolyUb-AURKA (PF3D7_0309200): with ubiquitinylated lysine
References, PMID: 22306998
Leads to: step 3

Reaction 3: Proteasome degrades AURKA ubiquitinated by SCF-FBXL7
Inputs: SCF-FBXL7:PolyUb-AURKA
Outputs: SKP1:CUL1:RBX1:FBXL7 + 3 ubiquitin
Compartment: cytosol
Catalysed by: 26S proteasome, endopeptidase activity
Where:
  26S proteasome = complex of 20S core particle, 19S regulatory particle
  20S core particle = complex of 2 20S CP outer ring, 2 20S CP inner ring
  20S CP outer ring = complex of Q8IAR3, Q8IDG3, Q8IBI3, C6KST3, O77396, Q8IK90, Q8IDG2
  20S CP inner ring = complex of Ghost homologue of PSMB1, Q8IJT1(60-263), Q8IKC9, Q7K6A9, Q8I261, Q8I6T3(44-277), Q8I0U7(35-239)
  19S regulatory particle = complex of 19S RP base, 19S RP lid
  19S RP base = complex of PSMC2:PSMC1:PSMD2, PSMC3:PSMC6, PSMD1 (PF3D7_1466300), ADRM1 (PF3D7_1414000), PSMC4:PSMC5
  PSMC2:PSMC1:PSMD2 = complex of PSMD2 (PF3D7_0205900), PSMC2:PSMC1
  PSMC2:PSMC1 = complex of PSMC2 (PF3D7_1311500), PSMC1 (PF3D7_1008400)
  PSMC3:PSMC6 = complex of PSMC3 (PF3D7_1130400), PSMC6 (PF3D7_1306400)
  PSMC4:PSMC5 = complex of PSMC5 (PF3D7_1248900), PSMC4 (PF3D7_0413600)
  19S RP lid = complex of 19S RP lid particle 2, PSMD8 (PF3D7_0312300)
  19S RP lid particle 2 = complex of 19S RP lid particle 3, 19S RP Lid Module 1
  19S RP lid particle 3 = complex of Ghost homologue of SEM1, Ghost homologue of PSMD3, PSMD6 (PF3D7_1129200)
  19S RP Lid Module 1 = complex of PSMD7:PSMD12:PSMD13:PSMD14, PSMD11 (PF3D7_1402300)
  PSMD7:PSMD12:PSMD13:PSMD14 = complex of PSMD12 (PF3D7_1017900), PSMD13 (PF3D7_1030500), PSMD14 (PF3D7_1368100), PSMD7 (PF3D7_0912900)
References, PMID: 22306998

Genes (36): C6KST3, O77396, PF3D7_0205900, PF3D7_0309200, PF3D7_0312300, PF3D7_0319100, PF3D7_0413600, PF3D7_0629800, PF3D7_0912900, PF3D7_1008400, PF3D7_1017900, PF3D7_1030500, PF3D7_1129200, PF3D7_1130400, PF3D7_1211800, PF3D7_1248900, PF3D7_1306400, PF3D7_1311500, PF3D7_1313000, PF3D7_1367000, PF3D7_1368100, PF3D7_1402300, PF3D7_1414000, PF3D7_1466300, Q7K6A9, Q8I0U7, Q8I261, Q8I6T3, Q8IAR3, Q8IBI3, Q8ID50, Q8IDG2, Q8IDG3, Q8IJT1, Q8IK90, Q8IKC9